Pathway: Citrate cycle (TCA cycle) - Tenacibaculum vairaonense
KEGG pathway tvai00020
Organism: Tenacibaculum vairaonense (Prokaryotes > Bacteria > Bacteroidota > Tenacibaculum)
Genes are placed on KEGG's reference pathway by orthology. The organism may not use every step.
Only part of this genome's gene assignments is listed here.
Class: Metabolism > Carbohydrate metabolism

The citrate cycle (TCA cycle, Krebs cycle) is an important aerobic pathway for the final steps of the oxidation of carbohydrates and fatty acids. The cycle starts with acetyl-CoA, the activated form of acetate, derived from glycolysis and pyruvate oxidation for carbohydrates and from beta oxidation of fatty acids. The two-carbon acetyl group in acetyl-CoA is transferred to the four-carbon compound of oxaloacetate to form the six-carbon compound of citrate. In a series of reactions two carbons in citrate are oxidized to CO2 and the reaction pathway supplies NADH for use in the oxidative phosphorylation and other metabolic processes. The pathway also supplies important precursor metabolites including 2-oxoglutarate. At the end of the cycle the remaining four-carbon part is transformed back to oxaloacetate. According to the genome sequence data, many organisms seem to lack genes for the full cycle, but contain genes for specific segments.

## Citrate cycle, second carbon oxidation, 2-oxoglutarate => oxaloacetate (module M00011, complete in this genome)
1) 2-Oxoglutarate + Enzyme N6-(lipoyl)lysine => [Dihydrolipoyllysine-residue succinyltransferase] S-succinyldihydrolipoyllysine. 2-Oxoglutarate + Thiamin diphosphate <=> 3-Carboxy-1-hydroxypropyl-ThPP + CO2 (R00621, EC 1.2.4.2). Catalysed by 2-oxoglutarate dehydrogenase E1 component: sucA (T19A02B_3553). Then: 3-Carboxy-1-hydroxypropyl-ThPP + Enzyme N6-(lipoyl)lysine <=> [Dihydrolipoyllysine-residue succinyltransferase] S-succinyldihydrolipoyllysine + Thiamin diphosphate (R03316, EC 1.2.4.2). Catalysed by 2-oxoglutarate dehydrogenase E1 component: sucA. Alternatively: 2-Oxoglutarate + Enzyme N6-(lipoyl)lysine <=> [Dihydrolipoyllysine-residue succinyltransferase] S-succinyldihydrolipoyllysine + CO2 (R01700, EC 1.2.4.2). Catalysed by 2-oxoglutarate dehydrogenase E1 component: sucA.
2) [Dihydrolipoyllysine-residue succinyltransferase] S-succinyldihydrolipoyllysine <=> Succinyl-CoA + Enzyme N6-(dihydrolipoyl)lysine. Reaction R02570.
3) Enzyme N6-(dihydrolipoyl)lysine <=> Enzyme N6-(lipoyl)lysine. Enzyme N6-(dihydrolipoyl)lysine + NAD+ <=> Enzyme N6-(lipoyl)lysine + NADH + H+ (R07618, EC 1.8.1.4). Catalysed by dihydrolipoyl dehydrogenase: lpdA (T19A02B_1288), odhL (T19A02B_1630).
4) Succinyl-CoA <=> Succinate. ATP + Succinate + CoA <=> ADP + Orthophosphate + Succinyl-CoA (R00405, EC 6.2.1.5). Catalysed by succinyl-CoA synthetase alpha subunit: sucD (T19A02B_1125); succinyl-CoA synthetase beta subunit: sucC (T19A02B_1869).
5) Succinate <=> Fumarate. Quinone + Succinate <=> Hydroquinone + Fumarate (R02164, EC 1.3.5.1). Catalysed by succinate dehydrogenase flavoprotein subunit: T19A02B_3056.
6) Fumarate <=> (S)-Malate. (S)-Malate <=> Fumarate + H2O (R01082, EC 4.2.1.2). Catalysed by fumarate hydratase, class II: fumC (T19A02B_0503).
7) (S)-Malate <=> Oxaloacetate. (S)-Malate + NAD+ <=> Oxaloacetate + NADH + H+ (R00342, EC 1.1.1.37). Catalysed by malate dehydrogenase: mdh (T19A02B_0591).

## Citrate cycle, first carbon oxidation, oxaloacetate => 2-oxoglutarate (module M00010, complete in this genome)
1) Oxaloacetate + Acetyl-CoA <=> Citrate. Citrate + CoA <=> Acetyl-CoA + H2O + Oxaloacetate (R00351, EC 2.3.3.1). Catalysed by citrate synthase: gltA (T19A02B_2023).
2) Citrate <=> Isocitrate. Reaction R01325 then R01900 or R01324.
3) Isocitrate => 2-Oxoglutarate. Isocitrate + NADP+ <=> Oxalosuccinate + NADPH + H+ (R01899, EC 1.1.1.42). Catalysed by isocitrate dehydrogenase: icd (T19A02B_1065). Then: Oxalosuccinate <=> 2-Oxoglutarate + CO2 (R00268, EC 1.1.1.42). Catalysed by isocitrate dehydrogenase: icd. Alternatively: Isocitrate + NADP+ <=> 2-Oxoglutarate + CO2 + NADPH + H+ (R00267, EC 1.1.1.42). Catalysed by isocitrate dehydrogenase: icd.

## Further reactions
  Pyruvate + Thiamin diphosphate => 2-(alpha-Hydroxyethyl)thiamine diphosphate. Pyruvate + Thiamin diphosphate <=> 2-(alpha-Hydroxyethyl)thiamine diphosphate + CO2 (R00014, EC 1.2.4.1). Catalysed by pyruvate dehydrogenase E1 component subunit alpha: pdhA (T19A02B_1694); pyruvate dehydrogenase E1 component subunit beta: T19A02B_3466.
  2-(alpha-Hydroxyethyl)thiamine diphosphate + Enzyme N6-(lipoyl)lysine <=> [Dihydrolipoyllysine-residue acetyltransferase] S-acetyldihydrolipoyllysine + Thiamin diphosphate (R03270, EC 1.2.4.1). Catalysed by pyruvate dehydrogenase E1 component subunit alpha: pdhA; pyruvate dehydrogenase E1 component subunit beta: T19A02B_3466.
  Oxaloacetate => Phosphoenolpyruvate. ATP + Oxaloacetate <=> ADP + Phosphoenolpyruvate + CO2 (R00341, EC 4.1.1.49). Catalysed by phosphoenolpyruvate carboxykinase (ATP): pckA (T19A02B_3921).
  Pyruvate => Oxaloacetate. ATP + Pyruvate + HCO3- <=> ADP + Orthophosphate + Oxaloacetate (R00344, EC 6.4.1.1). Catalysed by pyruvate carboxylase: pyc (T19A02B_1565); pyruvate carboxylase subunit A: accC (T19A02B_3430).

## Modules complete in this genome
  Citrate cycle, first carbon oxidation, oxaloacetate => 2-oxoglutarate (M00010)
  Citrate cycle, second carbon oxidation, 2-oxoglutarate => oxaloacetate (M00011)
  Gluconeogenesis, oxaloacetate => fructose-6P (M00003)
